Oxidative Phosphorylation in Xenorhabdus poinarii G6
Subsystem of KBase model GCF_000968175.1, a genome-scale metabolic model of Xenorhabdus poinarii G6. It holds 10 reactions and 22 genes.
The model file names no subsystems; reactions are grouped by the subsystem or pathway that their identifiers have in BiGG, VMH, KEGG or MetaCyc, so a group may be only a fragment of its pathway.

reaction | equation | compartment | EC | gene rule | PMID
rxn10118_c0: hydrogenase (ubiquinone-8: 2 protons) | 2 H+ [cytosol] + H2 [cytosol] + Ubiquinone-8 [cytosol] -> 2 H+ [extracellular space] + Ubiquinol-8 [cytosol] | several | 1.18.99.1 | XPG1_RS10575 and XPG1_RS08605 | -
rxn10126_c0: succinate dehyrdogenase | FADH2 + Ubiquinone-8 -> FAD + H+ + Ubiquinol-8 | cytosol | - | (XPG1_RS10600 and XPG1_RS10605 and XPG1_RS13725 and XPG1_RS13730) or XPG1_RS10615 or XPG1_RS10610 | -
rxn08976_c0: quinone reductase | NADH + H+ + 2-Demethylmenaquinone 8 -> NAD + 2-Demethylmenaquinol 8 | cytosol | 1.6.5.2, 1.6.5.3 | XPG1_RS06025 | -
rxn10125_c0: NAD(P) transhydrogenase | NADH [cytosol] + NADP [cytosol] + 2 H+ [extracellular space] <-> NAD [cytosol] + NADPH [cytosol] + 2 H+ [cytosol] | several | 1.6.1.1 | (XPG1_RS07985 and XPG1_RS07990) or XPG1_RS16220 | -
rxn08792_c0: lactate oxidation | L-Lactate + Ubiquinone-8 -> Pyruvate + Ubiquinol-8 | cytosol | 1.1.2.3 | XPG1_RS09495 | -
rxn10114_c0: formate dehydrogenase (quinone-8: 2 protons) | Formate [cytosol] + 3 H+ [cytosol] + Ubiquinone-8 [cytosol] -> CO2 [cytosol] + 2 H+ [extracellular space] + Ubiquinol-8 [cytosol] | several | 1.2.2.1 | XPG1_RS16760 and XPG1_RS16770 | -
rxn08971_c0: NADH dehydrogenase (menaquinone-8 & 0 protons) | NADH + H+ + Menaquinone 8 -> NAD + Menaquinol 8 | cytosol | 1.6.5.3 | XPG1_RS06025 | -
rxn10806_c0: cytochrome oxidase bd (menaquinol-8: 2 protons) | 0.5 O2 [cytosol] + 2 H+ [cytosol] + Menaquinol 8 [cytosol] -> H2O [cytosol] + 2 H+ [extracellular space] + Menaquinone 8 [cytosol] | several | - | XPG1_RS02050 or (XPG1_RS10575 and XPG1_RS08605) or XPG1_RS02040 or (XPG1_RS10570 and XPG1_RS08610) or XPG1_RS10615 or XPG1_RS02035 or XPG1_RS02045 | -
rxn08557_c0: glycerol-3-phosphate dehydrogenase (menaquinone-8) | Glycerol-3-phosphate + Menaquinone 8 -> Glycerone-phosphate + Menaquinol 8 | cytosol | 1.1.99.5 | XPG1_RS00525 | -
rxn08793_c0: L-Lactate dehydrogenase (menaquinone) | L-Lactate + Menaquinone 8 -> Pyruvate + Menaquinol 8 | cytosol | 1.1.2.3 | XPG1_RS09495 | -

Genes: XPG1_RS10575, XPG1_RS08605, XPG1_RS10600, XPG1_RS10605, XPG1_RS13725, XPG1_RS13730, XPG1_RS10615, XPG1_RS10610, XPG1_RS06025, XPG1_RS07985, XPG1_RS07990, XPG1_RS16220, XPG1_RS09495, XPG1_RS16760, XPG1_RS16770, XPG1_RS00525, XPG1_RS02050, XPG1_RS02040, XPG1_RS10570, XPG1_RS08610, XPG1_RS02035, XPG1_RS02045